Pathway: DNA replication - Shewanella algae
KEGG pathway salg03030
Organism: Shewanella algae (Prokaryotes > Bacteria > other Gammaproteobacteria > Shewanella)
Genes are placed on KEGG's reference pathway by orthology. The organism may not use every step.
Class: Genetic Information Processing > Replication and repair

A complex network of interacting proteins and enzymes is required for DNA replication. Generally, DNA replication follows a multistep enzymatic pathway. At the DNA replication fork, a DNA helicase (DnaB or MCM complex) precedes the DNA synthetic machinery and unwinds the duplex parental DNA in cooperation with the SSB or RPA. On the leading strand, replication occurs continuously in a 5 to 3 direction, whereas on the lagging strand, DNA replication occurs discontinuously by synthesis and joining of short Okazaki fragments. In prokaryotes, the leading strand replication apparatus consists of a DNA polymerase (pol III core), a sliding clamp (beta), and a clamp loader (gamma delta complex). The DNA primase (DnaG) is needed to form RNA primers. Normally, during replication of the lagging-strand DNA template, an RNA primer is removed either by an RNase H or by the 5 to 3 exonuclease activity of DNA pol I, and the DNA ligase joins the Okazaki fragments. In eukaryotes, three DNA polymerases (alpha, delta, and epsilon) have been identified. DNA primase forms a permanent complex with DNA polymerase alpha. PCNA and RFC function as a clamp and a clamp loader. FEN 1 and RNase H1 remove the RNA from the Okazaki fragments and DNA ligase I joins the DNA.

[Genes]
  BS332_17405: DNA polymerase III subunit epsilon [K02342; EC 2.7.7.7]
  BS332_16530: DNA polymerase III subunit epsilon [K02342; EC 2.7.7.7]
  BS332_21925: DNA polymerase III subunit epsilon [K02342; EC 2.7.7.7]
  BS332_21120: hypothetical protein [K02343; EC 2.7.7.7]
  BS332_19390: DNA polymerase III subunit delta' [K02341; EC 2.7.7.7]
  BS332_01950: DNA polymerase III subunit delta [K02340; EC 2.7.7.7]
  BS332_02120: DNA polymerase III subunit chi [K02339; EC 2.7.7.7]
  BS332_07285: DNA polymerase III subunit beta [K02338; EC 2.7.7.7]
  BS332_01415: DNA primase [K02316; EC 2.7.7.101]
  BS332_04170: single-stranded DNA-binding protein [K03111]
  BS332_22535: single-stranded DNA-binding protein [K03111]
  BS332_17400: ribonuclease HI [K03469; EC 3.1.26.4]
  BS332_00545: ribonuclease HII [K03470; EC 3.1.26.4]
  BS332_07520: DNA polymerase I [K02335; EC 2.7.7.7]
  ligA (BS332_16475): DNA ligase (NAD(+)) LigA [K01972; EC 6.5.1.2]
